Pathway: Sulfur relay system - Primulina tabacum
KEGG pathway ptab04122
Organism: Primulina tabacum (Eukaryotes > Plants > Eudicots > African violet family)
The steps and any description are KEGG's general ones. This genome's genes are matched to them by orthology.
Only part of this genome's gene assignments is listed here.
Class: Genetic Information Processing > Folding, sorting and degradation

Ubiquitin and ubiquitin-like proteins (Ubls) are signalling messengers that control many cellular functions, such as cell proliferation, apoptosis, and DNA repair. It is suggested that Ub-protein modification evolved from prokaryotic sulfurtransfer systems. Molybdenum cofactor (Moco) and thiamin are sulfur-containing cofactors whose biosynthesis includes a key sulfur transfer step that uses unique sulfur carrier proteins, MoaD and ThiS. Ubiquitin, MoaD, and ThiS are all structurally related proteins whose C-termini are activated through adenylation by homologous E1-like enzymes. s2T biosynthesis may share similar chemistry with Moco and thiamin synthesis. In Saccharomyces cerevisiae, Urm1 and Uba4 function as part of a ubl protein conjugation system, though they have sequence homology to bacterial sulfur-transfer enzymes and the ability to function in sulfur transfer.

Interactions and regulation (reference wiring, genes placed by orthology):
- 142540645 [TST] activates 142524420 [MOCS3].
- 142552904 [CTU1] activates 142523154 [CTU2].
- 142529641 [MOCS2B] binds 142524420 [MOCS3] and 142546132 [MOCS2A].

Genes:
- 142540645: thiosulfate/3-mercaptopyruvate sulfurtransferase 1, mitochondrial-like [K01011; EC 2.8.1.1, 2.8.1.2]
- 142529641: molybdopterin synthase catalytic subunit [K03635; EC 2.8.1.12]
- 142554419: cyclic pyranopterin monophosphate synthase [K03637; EC 4.6.1.17]
- 142546874: GTP 3',8-cyclase [K03639; EC 4.1.99.22]
- 142524420: adenylyltransferase and sulfurtransferase [K11996; EC 2.7.7.80, 2.8.1.11]
- 142552904: cytoplasmic tRNA 2-thiolation protein 1 [K14168; EC 2.7.7.-]
- 142523154: cytoplasmic tRNA 2-thiolation protein 2 [K14169]
- 142546132: molybdopterin synthase sulfur carrier subunit [K21232]
